Organism: Sphaerulina musiva SO2202. Proteins placed by automatic annotation (unreviewed entries).

Member: ribonucleoside-diphosphate reductase (EC 1.17.4.1). Genes: SEPMUDRAFT_152006 (M3BQ92)
  a 2'-deoxyribonucleoside 5'-diphosphate + [thioredoxin]-disulfide + H2O = a ribonucleoside 5'-diphosphate + [thioredoxin]-dithiol [RHEA:23252]

Pathway: DNA replication (genetic information processing) in Sphaerulina musiva SO2202.
